Protoporphyrin-IX biosynthesis in Nocardioides eburneiflavus

Class: Porphyrin-containing compound metabolism. Proteins placed by automatic annotation (unreviewed entries).

Sub-pathway: 5-aminolevulinate from L-glutamyl-tRNA(Glu)
Step 1 of 2: glutamyl-tRNA reductase (EC 1.2.1.70). Genes: hemA (EXE59_01090, A0A4Z1CI35)
  (S)-4-amino-5-oxopentanoate + tRNA(Glu) + NADP(+) = L-glutamyl-tRNA(Glu) + NADPH + H(+) [RHEA:12344]
Step 2 of 2: glutamate-1-semialdehyde 2,1-aminomutase (EC 5.4.3.8). Genes: hemL (EXE59_01065, A0A4Z1CNS8)
  (S)-4-amino-5-oxopentanoate = 5-aminolevulinate [RHEA:14265]

Sub-pathway: coproporphyrinogen-III from 5-aminolevulinate
Step 1 of 4: porphobilinogen synthase (EC 4.2.1.24). Genes: hemB (EXE59_01075, A0A4Z1CIR5)
  2 5-aminolevulinate = porphobilinogen + 2 H2O + H(+) [RHEA:24064]
Step 4 of 4: uroporphyrinogen decarboxylase (EC 4.1.1.37). Genes: hemE (EXE59_08225, A0A4Z1CJW5)
  uroporphyrinogen III + 4 H(+) = coproporphyrinogen III + 4 CO2 [RHEA:19865]
